Organism: Lactuca sativa
Source: LettuceCyc enzyme list, placed on PMN pathways by enzyme name (computationally predicted pathway/genome database)

Reactions in order:
1. L-glutamate + ATP => γ-L-glutamyl 5-phosphate + ADP (EC 2.7.2.11)
   enzyme: glutamate 5-kinase, encoded by LSAT_1_V5_GN_2_117820, LSAT_1_V5_GN_4_87120, LSAT_1_V5_GN_3_58100, LSAT_1_V5_GN_9_63480, LSAT_1_V5_GN_8_14780, LSAT_1_V5_GN_8_14760, LSAT_1_V5_GN_8_84340
2. γ-L-glutamyl 5-phosphate + NADPH + H+ => L-glutamate 5-semialdehyde + phosphate + NADP+ (EC 1.2.1.41)
   enzyme: glutamate-5-semialdehyde dehydrogenase, encoded by LSAT_1_V5_GN_2_117820, LSAT_1_V5_GN_4_87120, LSAT_1_V5_GN_3_58100, LSAT_1_V5_GN_9_63480, LSAT_1_V5_GN_8_14780, LSAT_1_V5_GN_8_14760, LSAT_1_V5_GN_8_84340
3. L-ornithine + 2-oxoglutarate => L-glutamate + L-glutamate 5-semialdehyde (EC 2.6.1.13)
   enzyme: ornithine aminotransferase, encoded by LSAT_1_V5_GN_3_117901, LSAT_1_V5_GN_4_29681
4. L-glutamate 5-semialdehyde <=> H+ + H2O + (S)-1-pyrroline-5-carboxylate (spontaneous)
   follows step 2
5. (S)-1-pyrroline-5-carboxylate + NAD(P)H + 2 H+ => L-proline + NAD(P)+ (EC 1.5.1.2)
   enzyme: pyrroline-5-carboxylate reductase, encoded by LSAT_1_V5_GN_4_129320

Genes (10): LSAT_1_V5_GN_2_117820, LSAT_1_V5_GN_4_87120, LSAT_1_V5_GN_3_58100, LSAT_1_V5_GN_9_63480, LSAT_1_V5_GN_8_14780, LSAT_1_V5_GN_8_14760, LSAT_1_V5_GN_8_84340, LSAT_1_V5_GN_3_117901, LSAT_1_V5_GN_4_29681, LSAT_1_V5_GN_4_129320

This is the pathway L-proline biosynthesis III

Identifier: PWY-3341
Pathway class: L-proline Biosynthesis
Evidence in the reference record: experimental
References: PMID 8022935, 1384052, 9576796, 8103048, 15032841, 12602867, 14742440

Summary (from the reference record of this pathway):
In addition to be a major constituent of proteins, proline also acts as an osmotic protectant in bacteria, plants and animals that are under osmotic stress. In Arabidopsis, proline can account for up to 20% of the free amino acid pool after salt stress[PMID 8022935]. There are two alternative routes in proline biosynthesis in higher plants: the ornithine and the glutamate pathways. It is also known that, as in plants, both ornithine and glutamate are precursors of proline biosynthesis in microorganisms and mammals. The plant glutamate pathway differs from that in bacteria and human. In bacteria and human, the conversion of glutamate to glutamate-5-semialdehyde (GSA) is catalyzed by two enzymes via two consecutive reactions, whereas, in higher plants the conversion is catalyzed by a bi-functional enzyme in a single reaction[PMID 1384052]. Many research activities have been devoted to understand the relative contributions of the two alternative pathways to the increased proline accumulations under stress. Measurement of free proline content and gene expression and enzyme activity levels from salt-stress treated plants[PMID 9576796] showed that in young Arabidopsis plants, both the ornithine and the glutamate pathways contribute to the increase of proline level during osmotic stress, whereas, in adult plants, only the glutamate pathway plays an important role in proline accumulation. The decreased ornithine aminotransferase (OAT) and increased pyrroline-5-carboxylate synthetase (P5CS) transcripts level in salt-stressed month bean plants suggested that the glutamate pathway is the major contributor in proline accumulation upon osmotic stress[PMID 8103048]. The same study also found that the glutamate pathway is upregulated under nitrogen limitation, whereas, the ornithine pathway is prominent under high nitrogen input. Studies of transcripts level of P5CS and OAT and their correlations with the free proline content in Medicago, however, suggested that both the ornithine and the glutamate pathways contribute to the osmotic stress-induced proline accumulation[PMID 15032841]. Abscisic acid (ABA) and salt stress stimulate proline biosynthesis in plants[PMID 12602867]. On the other hand, phospholipase D (PLD) was shown a negative regulator of proline biosynthesis in Arabidopsis thaliana[PMID 14742440]. The first reaction catalyzed by P5CS is the rate-limiting step. P5CS is primarily regulated at the transcriptional level[PMID 9351242].
